Organism: Sistotremastrum niveocremeum HHB9708. Proteins placed by automatic annotation (unreviewed entries).

Sub-pathway: S-adenosyl-L-methionine from L-methionine
Step 1 of 1: methionine adenosyltransferase (EC 2.5.1.6). Genes: SISNIDRAFT_459844 (A0A164P5F4)
  L-methionine + ATP + H2O = S-adenosyl-L-methionine + phosphate + diphosphate [RHEA:21080]

Not placed at a step:
Other members. Genes: SISNIDRAFT_480670 (A0A165AJ69)

Pathway: S-adenosyl-L-methionine biosynthesis (amino-acid biosynthesis) in Sistotremastrum niveocremeum HHB9708.
